Selenocysteinyl-tRNA(Sec) biosynthesis in Corynebacterium choanae

Class: Aminoacyl-tRNA biosynthesis. Proteins placed by automatic annotation (unreviewed entries).

Sub-pathway: L-seryl-tRNA(Sec) from L-serine and tRNA(Sec)
Step 1 of 1: serine--tRNA ligase (EC 6.1.1.11). Genes: serS (CCHOA_00560, A0A3G6J388)
  tRNA(Ser) + L-serine + ATP = L-seryl-tRNA(Ser) + AMP + diphosphate + H(+) [RHEA:12292]
  tRNA(Sec) + L-serine + ATP = L-seryl-tRNA(Sec) + AMP + diphosphate + H(+) [RHEA:42580]
